Fatty acids biosynthesis in Clostridium perfringens ATCC 13124

Genome GCF_000013285.1 (Clostridia); 13 of 15 orthologous groups present.

- AccA, Acetyl-CoA carboxylase alpha subunit (COG0825; EC 6.4.1.2): CPF_RS06505 (WP_003458527.1, 271 aa)
  hydrogencarbonate + acetyl-CoA + ATP = malonyl-CoA + ADP + phosphate + H(+)
- AccB, Biotin carboxyl carrier protein (COG0511): CPF_RS06485 (WP_003458640.1, 163 aa)
- AccD, Acetyl-CoA carboxylase beta subunit (COG0777; EC 6.4.1.2): CPF_RS06500 (WP_003458574.1, 292 aa)
  hydrogencarbonate + acetyl-CoA + ATP = malonyl-CoA + ADP + phosphate + H(+)
- FabD, Malonyl CoA-acyl carrier protein transacylase (COG0331; EC 2.3.1.39): CPF_RS06470 (WP_003466538.1, 314 aa)
  holo-[ACP] + malonyl-CoA = malonyl-[ACP] + CoA
- FabH, 3-oxoacyl-[acyl-carrier-protein] synthase III (COG0332; EC 2.3.1.41;EC 2.3.1.180): CPF_RS06465 (WP_011590666.1, 324 aa)
  a fatty acyl-[ACP] + malonyl-[ACP] + H(+) = a 3-oxoacyl-[ACP] + holo-[ACP] + CO2; malonyl-[ACP] + acetyl-CoA + H(+) = 3-oxobutanoyl-[ACP] + CO2 + CoA
- FabG, 3-oxoacyl-[acyl-carrier-protein] reductase (COG1028; EC 1.1.1.100): CPF_RS01880 (WP_003455277.1, 272 aa), CPF_RS01990 (WP_163236157.1, 260 aa), CPF_RS05660 (WP_011590595.1, 253 aa), CPF_RS06475 (WP_003458601.1, 246 aa), CPF_RS10620 (WP_003468803.1, 248 aa), CPF_RS14205 (WP_011591173.1, 292 aa), CPF_RS14300 (WP_011591181.1, 296 aa)
  a (3R)-hydroxyacyl-[ACP] + NADP(+) = a 3-oxoacyl-[ACP] + NADPH + H(+)
- FabA, 3-hydroxymyristoyl/3-hydroxydecanoyl-[acyl carrier protein] dehydratase (COG0764; EC 4.2.1.59): CPF_RS06490 (WP_003448879.1, 139 aa)
  a (3R)-hydroxyacyl-[ACP] = a (2E)-enoyl-[ACP] + H2O
- FabB, 3-oxoacyl-[acyl-carrier-protein] synthase (COG0304; EC 2.3.1.41): CPF_RS06480 (WP_003458580.1, 413 aa)
  a fatty acyl-[ACP] + malonyl-[ACP] + H(+) = a 3-oxoacyl-[ACP] + holo-[ACP] + CO2
- PaaJ, Acetyl-CoA acetyltransferase (COG0183; EC 2.3.1.9): CPF_RS11995 (WP_003457425.1, 392 aa)
  2 acetyl-CoA = acetoacetyl-CoA + CoA
- FadB, 3-hydroxyacyl-CoA dehydrogenase (COG1250; EC 1.1.1.35): CPF_RS12605 (WP_003454476.1, 282 aa)
  a (3S)-3-hydroxyacyl-CoA + NAD(+) = a 3-oxoacyl-CoA + NADH + H(+)
- CaiD, Enoyl-CoA hydratase/carnithine racemase (COG1024; EC 4.2.1.17;EC 4.2.1.149): CPF_RS00495 (WP_003448562.1, 258 aa), CPF_RS12625 (WP_003467423.1, 260 aa)
  (1) a 4-saturated-(3S)-3-hydroxyacyl-CoA = a (3E)-enoyl-CoA + H2O. (2) a (3S)-3-hydroxyacyl-CoA = a (2E)-enoyl-CoA + H2O; (R)-carnitinyl-CoA = crotonobetainyl-CoA + H2O
- CaiA, Acyl-CoA dehydrogenase (COG1960; EC 1.3.99.-): CPF_RS00505 (WP_011590053.1, 378 aa), CPF_RS12620 (WP_003454427.1, 379 aa)
- AcpP, Acyl carrier protein (COG0236): CPF_RS09590 (WP_003458423.1, 76 aa)
Not found in this genome: AccC (COG0439), FabI (COG0623)
